Terpenoid backbone biosynthesis - Pectobacterium polonicum
KEGG pathway ppoo00900
Organism: Pectobacterium polonicum (Prokaryotes > Bacteria > Enterobacteria > Pectobacterium)
The steps and any description are KEGG's general ones. This genome's genes are matched to them by orthology.
Only part of this genome's gene assignments is listed here.
Class: Metabolism > Metabolism of terpenoids and polyketides

C5 isoprenoid biosynthesis, non-mevalonate pathway (module M00096, complete in this genome)
(1) D-Glyceraldehyde 3-phosphate + Pyruvate <=> 1-Deoxy-D-xylulose 5-phosphate. Pyruvate + D-Glyceraldehyde 3-phosphate <=> 1-Deoxy-D-xylulose 5-phosphate + CO2 (R05636, EC 2.2.1.7). Catalysed by 1-deoxy-D-xylulose-5-phosphate synthase: dxs (LW347_05780).
(2) 1-Deoxy-D-xylulose 5-phosphate => 2-C-Methyl-D-erythritol 4-phosphate. 2-C-Methyl-D-erythritol 4-phosphate + NADP+ <=> 1-Deoxy-D-xylulose 5-phosphate + NADPH + H+ (R05688, EC 1.1.1.267). Catalysed by 1-deoxy-D-xylulose-5-phosphate reductoisomerase: ispC (LW347_05395).
(3) 2-C-Methyl-D-erythritol 4-phosphate => 4-(Cytidine 5'-diphospho)-2-C-methyl-D-erythritol. 2-C-Methyl-D-erythritol 4-phosphate + CTP <=> 4-(Cytidine 5'-diphospho)-2-C-methyl-D-erythritol + Diphosphate (R05633, EC 2.7.7.60). Catalysed by 2-C-methyl-D-erythritol 4-phosphate cytidylyltransferase: ispD (LW347_17015).
(4) 4-(Cytidine 5'-diphospho)-2-C-methyl-D-erythritol => 2-Phospho-4-(cytidine 5'-diphospho)-2-C-methyl-D-erythritol. 4-(Cytidine 5'-diphospho)-2-C-methyl-D-erythritol + ATP <=> 2-Phospho-4-(cytidine 5'-diphospho)-2-C-methyl-D-erythritol + ADP (R05634, EC 2.7.1.148). Catalysed by 4-diphosphocytidyl-2-C-methyl-D-erythritol kinase: ispE (LW347_10925).
(5) 2-Phospho-4-(cytidine 5'-diphospho)-2-C-methyl-D-erythritol => 2-C-Methyl-D-erythritol 2,4-cyclodiphosphate. 2-Phospho-4-(cytidine 5'-diphospho)-2-C-methyl-D-erythritol <=> 2-C-Methyl-D-erythritol 2,4-cyclodiphosphate + CMP (R05637, EC 4.6.1.12). Catalysed by 2-C-methyl-D-erythritol 2,4-cyclodiphosphate synthase: ispF (LW347_17010).
(6) 2-C-Methyl-D-erythritol 2,4-cyclodiphosphate => 1-Hydroxy-2-methyl-2-butenyl 4-diphosphate. 2-C-Methyl-D-erythritol 2,4-cyclodiphosphate + 2 Reduced ferredoxin <=> 1-Hydroxy-2-methyl-2-butenyl 4-diphosphate + H2O + 2 Oxidized ferredoxin (R08689, EC 1.17.7.1). Catalysed by (E)-4-hydroxy-3-methylbut-2-enyl-diphosphate synthase: ispG (LW347_15345). Alternatively: 1-Hydroxy-2-methyl-2-butenyl 4-diphosphate + H2O + Oxidized flavodoxin <=> 2-C-Methyl-D-erythritol 2,4-cyclodiphosphate + Reduced flavodoxin (R10859, EC 1.17.7.3). Catalysed by (E)-4-hydroxy-3-methylbut-2-enyl-diphosphate synthase: ispG.
(7) 1-Hydroxy-2-methyl-2-butenyl 4-diphosphate => Isopentenyl diphosphate. 1-Hydroxy-2-methyl-2-butenyl 4-diphosphate + 2 Reduced ferredoxin + 2 H+ <=> Isopentenyl diphosphate + 2 Oxidized ferredoxin + H2O (R05884, EC 1.17.7.4). Catalysed by 4-hydroxy-3-methylbut-2-en-1-yl diphosphate reductase: ispH (LW347_18515).
(8) Isopentenyl diphosphate <=> Dimethylallyl diphosphate (R01123, EC 5.3.3.2). Catalysed by isopentenyl-diphosphate Delta-isomerase: idi (LW347_08290).

C10-C20 isoprenoid biosynthesis, bacteria (module M00364, complete in this genome)
(1) Dimethylallyl diphosphate + Isopentenyl diphosphate => Geranyl diphosphate. Dimethylallyl diphosphate + Isopentenyl diphosphate <=> Diphosphate + Geranyl diphosphate (R01658, EC 2.5.1.1). Catalysed by farnesyl diphosphate synthase: ispA (LW347_05785).
(2) Geranyl diphosphate + Isopentenyl diphosphate => trans,trans-Farnesyl diphosphate. Geranyl diphosphate + Isopentenyl diphosphate <=> Diphosphate + trans,trans-Farnesyl diphosphate (R02003, EC 2.5.1.10). Catalysed by farnesyl diphosphate synthase: ispA.
(3) trans,trans-Farnesyl diphosphate + Isopentenyl diphosphate => Geranylgeranyl diphosphate. Reaction R02061.

Further reactions
  Acetyl-CoA <=> Acetoacetyl-CoA. 2 Acetyl-CoA <=> CoA + Acetoacetyl-CoA (R00238, EC 2.3.1.9). Catalysed by acetyl-CoA C-acetyltransferase: LW347_06405.
  trans-Anhydromevalonate 5-phosphate => Isopentenyl phosphate. trans-Anhydromevalonate 5-phosphate <=> Isopentenyl phosphate + CO2 (R12895, EC 4.1.1.126). Catalysed by flavin prenyltransferase: LW347_14295.
  1-Hydroxy-2-methyl-2-butenyl 4-diphosphate => Dimethylallyl diphosphate. Dimethylallyl diphosphate + 2 Oxidized ferredoxin + H2O <=> 1-Hydroxy-2-methyl-2-butenyl 4-diphosphate + 2 Reduced ferredoxin + 2 H+ (R08210, EC 1.17.7.4). Catalysed by 4-hydroxy-3-methylbut-2-en-1-yl diphosphate reductase: ispH.
  trans,trans-Farnesyl diphosphate => di-trans,poly-cis-Undecaprenyl diphosphate. trans,trans-Farnesyl diphosphate + 8 Isopentenyl diphosphate <=> di-trans,poly-cis-Undecaprenyl diphosphate + 8 Diphosphate (R06447, EC 2.5.1.31). Catalysed by undecaprenyl diphosphate synthase: ispU (LW347_05400).
  trans,trans-Farnesyl diphosphate => all-trans-Octaprenyl diphosphate. trans,trans-Farnesyl diphosphate + 5 Isopentenyl diphosphate <=> all-trans-Octaprenyl diphosphate + 5 Diphosphate (R09248, EC 2.5.1.90). Catalysed by octaprenyl-diphosphate synthase: ispB (LW347_03240).

Modules complete in this genome
  C10-C20 isoprenoid biosynthesis, bacteria (M00364)
  C5 isoprenoid biosynthesis, non-mevalonate pathway (M00096)
